5-methoxycarbonylmethyl-2-thiouridine-tRNA biosynthesis in Dorcoceras hygrometricum

Class: tRNA modification. Proteins placed by automatic annotation (unreviewed entries).

Member: tRNA carboxymethyluridine synthase (EC 2.3.1.311). Genes: F511_02899 (A0A2Z7AIY3)
  uridine(34) in tRNA + acetyl-CoA + S-adenosyl-L-methionine + H2O = 5-(carboxymethyl)uridine(34) in tRNA + 5'-deoxyadenosine + L-methionine + CoA + 2 H(+) [RHEA:61020]
Other members. Genes: NCS6 (F511_11369, A0A2Z7A4W8), F511_08911 (A0A2Z7AX49), F511_23143 (A0A2Z7BCS9), F511_20217 (A0A2Z7BLB9), F511_10539 (A0A2Z7D346)
